Folate biosynthesis in Vitis vinifera

Organism: Vitis vinifera. PlantSEED functional roles with their genes and reactions; genes were assigned by protein similarity to curated Arabidopsis enzymes.

GTP cyclohydrolase I (EC 3.5.4.16) type 1
  genes: GSVIVT01019962001, GSVIVT01000333001
  H2O + GTP => Formate + H+ + 7,8-Dihydroneopterin 3'-triphosphate
Dihydroneopterin triphosphate diphosphatase (EC 3.6.1.n4)
  genes: GSVIVT01011978001
  H2O + 7,8-Dihydroneopterin 3'-triphosphate => PPi + H+ + Dihydroneopterin phosphate
Dihydroneopterin aldolase (EC 4.1.2.25)
  genes: GSVIVT01028462001
  Dihydroneopterin <=> Glycolaldehyde + 6-hydroxymethyl dihydropterin
2-amino-4-hydroxy-6-hydroxymethyldihydropteridine pyrophosphokinase (EC 2.7.6.3)
  genes: GSVIVT01012238001
  ATP + 6-hydroxymethyl dihydropterin <=> AMP + H+ + 2-Amino-4-hydroxy-6-hydroxymethyl-7-8-dihydropteridinediphosphate
Dihydropteroate synthase (EC 2.5.1.15)
  genes: GSVIVT01012238001
  ABEE + 2-Amino-4-hydroxy-6-hydroxymethyl-7-8-dihydropteridinediphosphate => PPi + Dihydropteroate
Dihydrofolate synthase (EC 6.3.2.12)
  genes: GSVIVT01028720001
  ATP + L-Glutamate + Dihydropteroate <=> ADP + Phosphate + H+ + Dihydrofolate
Dihydrofolate reductase (EC 1.5.1.3)
  genes: GSVIVT01023812001, GSVIVT01009758001
  NADP + Tetrahydrofolate <=> NADPH + H+ + Dihydrofolate
Para-aminobenzoate synthase, amidotransferase component (EC 2.6.1.85)
  genes: GSVIVT01016290001, GSVIVT01016291001
  L-Glutamine + Chorismate <=> L-Glutamate + ADC
Para-aminobenzoate synthase, aminase component (EC 2.6.1.85)
  genes: GSVIVT01016290001, GSVIVT01016291001
  L-Glutamine + Chorismate <=> L-Glutamate + ADC
Folylpolyglutamate synthase (EC 6.3.2.17)
  genes: GSVIVT01016464001, GSVIVT01033555001, GSVIVT01038496001
  ATP + L-Glutamate + Tetrahydrofolate <=> ADP + Phosphate + H+ + THF-L-glutamate
Methenyltetrahydrofolate cyclohydrolase (EC 3.5.4.9)
  genes: GSVIVT01029826001, GSVIVT01027968001, GSVIVT01026845001
  H2O + 5-10-Methenyltetrahydrofolate <=> H+ + 10-Formyltetrahydrofolate
  H2O + CPD-5727 <=> FORMYL-THF-GLU-N
Formate--tetrahydrofolate ligase (EC 6.3.4.3)
  genes: GSVIVT01025376001
  ATP + Formate + Tetrahydrofolate <=> ADP + Phosphate + 10-Formyltetrahydrofolate
  ADP + Phosphate + FORMYL-THF-GLU-N <=> ATP + Formate + THF-GLU-N
10-Formyltetrahydrofolate transport
  genes: GSVIVT01018862001, GSVIVT01017999001
  10-Formyltetrahydrofolate [inside] <=> 10-Formyltetrahydrofolate [outside]
Serine hydroxymethyltransferase (EC 2.1.2.1)
  genes: GSVIVT01009226001, GSVIVT01003857001, GSVIVT01003859001, GSVIVT01003856001, GSVIVT01003852001, GSVIVT01003862001, GSVIVT01022843001, GSVIVT01008954001, GSVIVT01021046001, GSVIVT01035348001
  H2O + Glycine + 5-10-Methylenetetrahydrofolate <=> L-Serine + Tetrahydrofolate
Tetrahydrofolate transport
  genes: GSVIVT01018862001, GSVIVT01017999001
  Tetrahydrofolate [inside] <=> Tetrahydrofolate [outside]
5,10-methenyltetrahydrofolate to 5-formyltetrahydrofolate hydrolase
  genes: GSVIVT01009226001, GSVIVT01003857001, GSVIVT01003859001, GSVIVT01003856001, GSVIVT01003852001, GSVIVT01003862001, GSVIVT01022843001, GSVIVT01008954001, GSVIVT01021046001, GSVIVT01035348001
  H2O + 5-10-Methenyltetrahydrofolate <=> H+ + 5-Formyltetrahydrofolate
5-Formyltetrahydrofolate transport
  genes: GSVIVT01018862001, GSVIVT01017999001
  5-Formyltetrahydrofolate [inside] <=> 5-Formyltetrahydrofolate [outside]
Aminodeoxychorismate lyase (EC 4.1.3.38)
  genes: GSVIVT01014284001, GSVIVT01035658001
  ADC => Pyruvate + H+ + ABEE
UDP-glucose:p-aminobenzoate glucosyltransferase
  genes: GSVIVT01031580001, GSVIVT01038203001, GSVIVT01038200001
  UDP-glucose + ABEE <=> UDP + p-PAPA-Glc
5-Methylenetetrahydrofolate transport
  genes: GSVIVT01018862001, GSVIVT01017999001
  5-10-Methylenetetrahydrofolate [inside] <=> 5-10-Methylenetetrahydrofolate [outside]
5-Methyltetrahydrofolate transport
  genes: GSVIVT01018862001, GSVIVT01017999001
  5-Methyltetrahydrofolate [inside] <=> 5-Methyltetrahydrofolate [outside]
5-Methylenyltetrahydrofolate transport
  genes: GSVIVT01018862001, GSVIVT01017999001
  5-10-Methenyltetrahydrofolate [inside] <=> 5-10-Methenyltetrahydrofolate [outside]

Class: Cofactors

MetaCyc pathways covered: folate polyglutamylation; 6-hydroxymethyl-dihydropterin diphosphate biosynthesis I; 4-aminobenzoate biosynthesis